Organism: Methanosphaera stadtmanae DSM 3091, genome GCF_000012545.1 (Euryarchaeota); 18 of 33 orthologous groups of one pathway present.

- RplA, Ribosomal protein L1 (COG0081): MSP_RS06280 (WP_011406841.1, 212 aa)
- RplB, Ribosomal protein L2 (COG0090): MSP_RS04515 (WP_011406493.1, 241 aa)
- RplC, Ribosomal protein L3 (COG0087): MSP_RS04530 (WP_011406496.1, 337 aa)
- RplD, Ribosomal protein L4 (COG0088): MSP_RS04525 (WP_011406495.1, 259 aa)
- RplE, Ribosomal protein L5 (COG0094): MSP_RS04460 (WP_011406482.1, 168 aa)
- RplF, Ribosomal protein L6P/L9E (COG0097): MSP_RS04450 (WP_011406479.1, 184 aa)
- RplJ, Ribosomal protein L10 (COG0244): MSP_RS06275 (WP_011406840.1, 332 aa)
- RplK, Ribosomal protein L11 (COG0080): MSP_RS06285 (WP_011406842.1, 160 aa)
- RplM, Ribosomal protein L13 (COG0102): MSP_RS04320 (WP_011406454.1, 142 aa)
- RplN, Ribosomal protein L14 (COG0093): MSP_RS04475 (WP_011406485.1, 132 aa)
- RplO, Ribosomal protein L15 (COG0200): MSP_RS04420 (WP_011406473.1, 145 aa)
- RplP, Ribosomal protein L16/L10AE (COG0197): MSP_RS01645 (WP_011405937.1, 161 aa)
- RplR, Ribosomal protein L18 (COG0256): MSP_RS04435 (WP_011406476.1, 193 aa)
- RplV, Ribosomal protein L22 (COG0091): MSP_RS04505 (WP_011406491.1, 154 aa)
- RplW, Ribosomal protein L23 (COG0089): MSP_RS04520 (WP_011406494.1, 86 aa)
- RplX, Ribosomal protein L24 (COG0198): MSP_RS04470 (WP_011406484.1, 117 aa)
- RpmC, Ribosomal protein L29 (COG0255): MSP_RS04495 (WP_011406489.1, 68 aa)
- RpmD, Ribosomal protein L30/L7E (COG1841): MSP_RS04425 (WP_011406474.1, 152 aa)
Not found in this genome: RplI (COG0359), RplL (COG0222), RplQ (COG0203), RplS (COG0335), RplT (COG0292), RplU (COG0261), RplY (COG1825), RpmA (COG0211), RpmB (COG0227), RpmE (COG0254), RpmF (COG0333), RpmG (COG0267), RpmH (COG0230), RpmI (COG0291), RpmJ (COG0257)

Pathway or system: Ribosome 50S subunit.
